Organism: Actinacidiphila oryziradicis. Proteins placed by automatic annotation (unreviewed entries).

Sub-pathway: CO(2) and formate from oxalate
Step 1 of 2: formyl-CoA transferase (EC 2.8.3.16). Genes: frc (FCI23_07270, A0A4U0T8X7)
  formyl-CoA + oxalate = oxalyl-CoA + formate [RHEA:16545]

Pathway: oxalate degradation (metabolic intermediate degradation) in Actinacidiphila oryziradicis.
